Organism: Hymenobacter edaphi. Proteins placed by automatic annotation (unreviewed entries).

Sub-pathway: D-glyceraldehyde 3-phosphate and acetaldehyde from 2-deoxy-alpha-D-ribose 1-phosphate
Step 2 of 2: deoxyribose-phosphate aldolase (EC 4.1.2.4). Genes: deoC (DLM85_11445, A0A328BJI8)
  2-deoxy-D-ribose 5-phosphate = D-glyceraldehyde 3-phosphate + acetaldehyde [RHEA:12821]

Pathway: 2-deoxy-D-ribose 1-phosphate degradation (carbohydrate degradation) in Hymenobacter edaphi.
